DNA damage response > base excision repair (BER) > apurinic/apyrimidinic (AP) endonuclease activities
Anthoceros agrestis, MapMan bin assignment (PLAZA 5.0)

Identifier: 14.5.10
Parent bin: DNA damage response > base excision repair (BER)
Child terms with annotated genes: DNA damage response > base excision repair (BER) > apurinic/apyrimidinic (AP) endonuclease activities > AP-endonuclease (APE1) (1); DNA damage response > base excision repair (BER) > apurinic/apyrimidinic (AP) endonuclease activities > AP-endonuclease (APE2) (2); DNA damage response > base excision repair (BER) > apurinic/apyrimidinic (AP) endonuclease activities > AP-endonuclease (ARP) (1)

DNA damage response > base excision repair (BER) > apurinic/apyrimidinic (AP) endonuclease activities > AP-endonuclease (APE1) (1):
- AagrBONN_evm.TU.Sc2ySwM_344.5257

DNA damage response > base excision repair (BER) > apurinic/apyrimidinic (AP) endonuclease activities > AP-endonuclease (APE2) (2):
AagrBONN_evm.TU.Sc2ySwM_117.1514 AagrBONN_evm.TU.Sc2ySwM_344.3375

DNA damage response > base excision repair (BER) > apurinic/apyrimidinic (AP) endonuclease activities > AP-endonuclease (ARP) (1):
- AagrBONN_evm.TU.Sc2ySwM_369.93
